Coenzyme A biosynthesis in Mobilitalea sibirica

Class: Cofactor biosynthesis. Proteins placed by automatic annotation (unreviewed entries).

Sub-pathway: CoA from (R)-pantothenate
Step 1 of 5: pantothenate kinase (EC 2.7.1.33). Genes: coaX (I5677_06055, A0A8J7H8R4)
  (R)-pantothenate + ATP = (R)-4'-phosphopantothenate + ADP + H(+) [RHEA:16373]
Step 4 of 5: pantetheine-phosphate adenylyltransferase (EC 2.7.7.3). Genes: coaD (I5677_02240, A0A8J7HB87)
  (R)-4'-phosphopantetheine + ATP + H(+) = 3'-dephospho-CoA + diphosphate [RHEA:19801]
Step 5 of 5: dephospho-CoA kinase (EC 2.7.1.24). Genes: coaE (I5677_02465, A0A8J7H7V5)
  3'-dephospho-CoA + ATP = ADP + CoA + H(+) [RHEA:18245]
